# Biotin metabolism - Lactobacillus gasseri ATCC 33323
KEGG pathway lga00780
Organism: Lactobacillus gasseri ATCC 33323 (Prokaryotes > Bacteria > Bacilli > Lactobacillus)
The steps and any description are KEGG's general ones. This genome's genes are matched to them by orthology.
Class: Metabolism > Metabolism of cofactors and vitamins

Reactions:
3-Ketoglutaryl-[acp] methyl ester => 3-Hydroxyglutaryl-[acp] methyl ester. 3-Ketoglutaryl-[acp] methyl ester + NADPH + H+ <=> 3-Hydroxyglutaryl-[acp] methyl ester + NADP+ (R10116, EC 1.1.1.100). Catalysed by 3-oxoacyl-[acyl-carrier protein] reductase: LGAS_1341.
3-Ketopimeloyl-[acp] methyl ester => 3-Hydroxypimeloyl-[acp] methyl ester. 3-Ketopimeloyl-[acp] methyl ester + NADPH + H+ <=> 3-Hydroxypimeloyl-[acp] methyl ester + NADP+ (R10120, EC 1.1.1.100). Catalysed by 3-oxoacyl-[acyl-carrier protein] reductase: LGAS_1341.
